Purine metabolism - Enterobacter intestinihominis
KEGG pathway eit00230
Organism: Enterobacter intestinihominis (Prokaryotes > Bacteria > Enterobacteria > Enterobacter)
Genes are placed on KEGG's reference pathway by orthology. The organism may not use every step.
Only part of this genome's gene assignments is listed here.
Class: Metabolism > Nucleotide metabolism

De novo purine biosynthesis, PRPP + glutamine => IMP (module M00048, complete in this genome)
(1) 5-Phospho-alpha-D-ribose 1-diphosphate + L-Glutamine => 5-Phosphoribosylamine. 5-Phosphoribosylamine + Diphosphate + L-Glutamate <=> L-Glutamine + 5-Phospho-alpha-D-ribose 1-diphosphate + H2O (R01072, EC 2.4.2.14). Catalysed by amidophosphoribosyltransferase: purF (ACN6BD_15280).
(2) 5-Phosphoribosylamine => 5'-Phosphoribosylglycinamide. ATP + 5-Phosphoribosylamine + Glycine <=> ADP + Orthophosphate + 5'-Phosphoribosylglycinamide (R04144, EC 6.3.4.13). Catalysed by phosphoribosylamine---glycine ligase: purD (ACN6BD_01310).
(3) 5'-Phosphoribosylglycinamide => 5'-Phosphoribosyl-N-formylglycinamide. Reaction R04325 or R06974.
(4) 5'-Phosphoribosyl-N-formylglycinamide => 2-(Formamido)-N1-(5'-phosphoribosyl)acetamidine. ATP + 5'-Phosphoribosyl-N-formylglycinamide + L-Glutamine + H2O <=> ADP + Orthophosphate + 2-(Formamido)-N1-(5'-phosphoribosyl)acetamidine + L-Glutamate (R04463, EC 6.3.5.3). Catalysed by phosphoribosylformylglycinamidine synthase: purL (ACN6BD_16405).
(5) 2-(Formamido)-N1-(5'-phosphoribosyl)acetamidine => Aminoimidazole ribotide. ATP + 2-(Formamido)-N1-(5'-phosphoribosyl)acetamidine <=> ADP + Orthophosphate + Aminoimidazole ribotide (R04208, EC 6.3.3.1). Catalysed by phosphoribosylformylglycinamidine cyclo-ligase: purM (ACN6BD_16090).
(6) Aminoimidazole ribotide => 5-Carboxyamino-1-(5-phospho-D-ribosyl)imidazole. ATP + Aminoimidazole ribotide + HCO3- <=> ADP + Orthophosphate + 5-Carboxyamino-1-(5-phospho-D-ribosyl)imidazole (R07404, EC 6.3.4.18). Catalysed by 5-(carboxyamino)imidazole ribonucleotide synthase: purK (ACN6BD_05345).
(7) 5-Carboxyamino-1-(5-phospho-D-ribosyl)imidazole <=> 1-(5-Phospho-D-ribosyl)-5-amino-4-imidazolecarboxylate. Reaction R07405.
(8) 1-(5-Phospho-D-ribosyl)-5-amino-4-imidazolecarboxylate <=> 1-(5'-Phosphoribosyl)-5-amino-4-(N-succinocarboxamide)-imidazole. Reaction R04591.
(9) 1-(5'-Phosphoribosyl)-5-amino-4-(N-succinocarboxamide)-imidazole <=> 1-(5'-Phosphoribosyl)-5-amino-4-imidazolecarboxamide. 1-(5'-Phosphoribosyl)-5-amino-4-(N-succinocarboxamide)-imidazole <=> Fumarate + 1-(5'-Phosphoribosyl)-5-amino-4-imidazolecarboxamide (R04559, EC 4.3.2.2). Catalysed by adenylosuccinate lyase: purB (ACN6BD_08410).
(10) 1-(5'-Phosphoribosyl)-5-amino-4-imidazolecarboxamide => 1-(5'-Phosphoribosyl)-5-formamido-4-imidazolecarboxamide. 10-Formyltetrahydrofolate + 1-(5'-Phosphoribosyl)-5-amino-4-imidazolecarboxamide <=> Tetrahydrofolate + 1-(5'-Phosphoribosyl)-5-formamido-4-imidazolecarboxamide (R04560, EC 2.1.2.3). Catalysed by phosphoribosylaminoimidazolecarboxamide formyltransferase / IMP cyclohydrolase: purH (ACN6BD_01315).
(11) 1-(5'-Phosphoribosyl)-5-formamido-4-imidazolecarboxamide <=> IMP. IMP + H2O <=> 1-(5'-Phosphoribosyl)-5-formamido-4-imidazolecarboxamide (R01127, EC 3.5.4.10). Catalysed by phosphoribosylaminoimidazolecarboxamide formyltransferase / IMP cyclohydrolase: purH.

Adenine ribonucleotide biosynthesis, IMP => ADP,ATP (module M00049, complete in this genome)
(1) IMP => N6-(1,2-Dicarboxyethyl)-AMP. Reaction R01135.
(2) N6-(1,2-Dicarboxyethyl)-AMP => AMP. N6-(1,2-Dicarboxyethyl)-AMP <=> Fumarate + AMP (R01083, EC 4.3.2.2). Catalysed by adenylosuccinate lyase: purB.
(3) AMP <=> ADP. Reaction R00127 or R00333.
(4) ADP <=> ATP. ATP + NDP <=> ADP + Nucleoside triphosphate (R00331, EC 2.7.4.6). Catalysed by nucleoside-diphosphate kinase: ndk (ACN6BD_16235).

Adenine ribonucleotide degradation, AMP => Urate (module M00958, partly present)
(1) AMP => IMP. Reaction R00181.
(2) IMP => Inosine. IMP + H2O <=> Inosine + Orthophosphate (R01126, EC 3.1.3.5, 3.1.3.-). Catalysed by 5'-nucleotidase: nagD (ACN6BD_06205); 5'/3'-nucleotidase: surE (ACN6BD_17415); GMP/IMP 5'-nucleotidase: yrfG (ACN6BD_20815).
(3) From the substrate of step 1: AMP => Adenosine. AMP + H2O <=> Adenosine + Orthophosphate (R00183, EC 3.1.3.5). Catalysed by 5'-nucleotidase: nagD; 5'/3'-nucleotidase: surE.
(4) Adenosine => Inosine. Adenosine + H2O <=> Inosine + Ammonia (R01560, EC 3.5.4.4). Catalysed by adenosine deaminase: add (ACN6BD_09385).
(5) Inosine <=> Hypoxanthine. Inosine + Orthophosphate <=> Hypoxanthine + alpha-D-Ribose 1-phosphate (R01863, EC 2.4.2.1). Catalysed by purine-nucleoside phosphorylase: deoD (ACN6BD_03180).
(6) Hypoxanthine => Xanthine. Reaction R01768 or R01769.
(7) Xanthine => Urate. Reaction R02103 or R02107.

Guanine ribonucleotide biosynthesis, IMP => GDP,GTP (module M00050, partly present)
(1) IMP => Xanthosine 5'-phosphate. Reaction R01130.
(2) Xanthosine 5'-phosphate => GMP. ATP + Xanthosine 5'-phosphate + Ammonia <=> AMP + Diphosphate + GMP (R01230, EC 6.3.5.2). Catalysed by GMP synthase (glutamine-hydrolysing): guaA (ACN6BD_16165). Alternatively: ATP + Xanthosine 5'-phosphate + L-Glutamine + H2O <=> AMP + Diphosphate + GMP + L-Glutamate (R01231, EC 6.3.5.2). Catalysed by GMP synthase (glutamine-hydrolysing): guaA.
(3) GMP <=> GDP. Reaction R00332.
(4) GDP <=> GTP. ATP + GDP <=> ADP + GTP (R00330, EC 2.7.4.6). Catalysed by nucleoside-diphosphate kinase: ndk.

Guanine ribonucleotide degradation, GMP => Urate (module M00959, partly present)
(1) GMP => Guanosine. GMP + H2O <=> Guanosine + Orthophosphate (R01227, EC 3.1.3.5, 3.1.3.-). Catalysed by 5'-nucleotidase: nagD; 5'/3'-nucleotidase: surE; GMP/IMP 5'-nucleotidase: yrfG.
(2) Guanosine <=> Guanine. Guanosine + Orthophosphate <=> Guanine + alpha-D-Ribose 1-phosphate (R02147, EC 2.4.2.1). Catalysed by purine-nucleoside phosphorylase: deoD.
(3) Guanine => Xanthine. Reaction R01676.
(4) Xanthine => Urate. Reaction R02103 or R02107.

Further reactions
D-Ribose 5-phosphate => 5-Phospho-alpha-D-ribose 1-diphosphate. ATP + D-Ribose 5-phosphate <=> AMP + 5-Phospho-alpha-D-ribose 1-diphosphate (R01049, EC 2.7.6.1). Catalysed by ribose-phosphate pyrophosphokinase: prs (ACN6BD_12550).
1-(5'-Phosphoribosyl)-5-amino-4-imidazolecarboxamide <=> 5-Amino-4-imidazolecarboxyamide. 1-(5'-Phosphoribosyl)-5-amino-4-imidazolecarboxamide + Diphosphate <=> 5-Amino-4-imidazolecarboxyamide + 5-Phospho-alpha-D-ribose 1-diphosphate (R04378, EC 2.4.2.7). Catalysed by adenine phosphoribosyltransferase: apt (ACN6BD_05205).
Hypoxanthine => IMP. IMP + Diphosphate <=> Hypoxanthine + 5-Phospho-alpha-D-ribose 1-diphosphate (R01132, EC 2.4.2.8). Catalysed by hypoxanthine phosphoribosyltransferase: hpt (ACN6BD_03800).
Adenine <=> Deoxyadenosine. Deoxyadenosine + Orthophosphate <=> Adenine + 2-Deoxy-D-ribose 1-phosphate (R02557, EC 2.4.2.1). Catalysed by purine-nucleoside phosphorylase: deoD.
dADP <=> dATP. ATP + dADP <=> ADP + dATP (R01137, EC 2.7.4.6). Catalysed by nucleoside-diphosphate kinase: ndk.
dAMP <=> Deoxyadenosine. dAMP + H2O <=> Deoxyadenosine + Orthophosphate (R02088, EC 3.1.3.5, 3.1.3.89). Catalysed by 5'-nucleotidase: nagD; 5'/3'-nucleotidase: surE; 5'-deoxynucleotidase: yfbR (ACN6BD_15125).
Deoxyadenosine => Deoxyinosine. Deoxyadenosine + H2O <=> Deoxyinosine + Ammonia (R02556, EC 3.5.4.4). Catalysed by adenosine deaminase: add.
Deoxyinosine <=> Hypoxanthine. Deoxyinosine + Orthophosphate <=> Hypoxanthine + 2-Deoxy-D-ribose 1-phosphate (R02748, EC 2.4.2.1). Catalysed by purine-nucleoside phosphorylase: deoD.
AMP <=> Adenine. AMP + Diphosphate <=> Adenine + 5-Phospho-alpha-D-ribose 1-diphosphate (R00190, EC 2.4.2.7). Catalysed by adenine phosphoribosyltransferase: apt.
Adenosine <=> Adenine. Adenosine + Orthophosphate <=> Adenine + alpha-D-Ribose 1-phosphate (R01561, EC 2.4.2.1). Catalysed by purine-nucleoside phosphorylase: deoD.
Xanthine => Xanthosine 5'-phosphate. Xanthosine 5'-phosphate + Diphosphate <=> Xanthine + 5-Phospho-alpha-D-ribose 1-diphosphate (R02142, EC 2.4.2.22, 2.4.2.8). Catalysed by hypoxanthine phosphoribosyltransferase: hpt; xanthine phosphoribosyltransferase: gpt (ACN6BD_04355).
Xanthosine 5'-phosphate => Xanthosine. Xanthosine 5'-phosphate + H2O <=> Xanthosine + Orthophosphate (R02719, EC 3.1.3.5). Catalysed by 5'-nucleotidase: nagD; 5'/3'-nucleotidase: surE.
Xanthosine <=> Xanthine. Xanthosine + Orthophosphate <=> Xanthine + alpha-D-Ribose 1-phosphate (R02297, EC 2.4.2.1). Catalysed by purine-nucleoside phosphorylase: deoD.
Urea => HCO3- + Ammonia. Urea + 2 H2O <=> HCO3- + 2 Ammonia (R13420, EC 3.5.1.5). Catalysed by urease subunit alpha: ureC (ACN6BD_19275).
ATP => AMP. ATP + H2O <=> AMP + Diphosphate (R00087, EC 3.6.1.9). Catalysed by nucleoside triphosphate diphosphatase: mazG (ACN6BD_17535).
3',5'-Cyclic AMP => AMP. 3',5'-Cyclic AMP + H2O <=> AMP (R00191, EC 3.1.4.53). Catalysed by 3',5'-cyclic-AMP phosphodiesterase: cpdA (ACN6BD_19145).
ATP => dATP. ATP + Formate <=> dATP + CO2 + H2O (R11634, EC 1.1.98.6). Catalysed by ribonucleoside-triphosphate reductase (formate): nrdD (ACN6BD_02395).
Guanine => GMP. GMP + Diphosphate <=> Guanine + 5-Phospho-alpha-D-ribose 1-diphosphate (R01229, EC 2.4.2.22, 2.4.2.8). Catalysed by hypoxanthine phosphoribosyltransferase: hpt; xanthine phosphoribosyltransferase: gpt.
dGDP <=> dGTP. ATP + dGDP <=> ADP + dGTP (R01857, EC 2.7.4.6). Catalysed by nucleoside-diphosphate kinase: ndk.
dGMP <=> Deoxyguanosine. dGMP + H2O <=> Deoxyguanosine + Orthophosphate (R01968, EC 3.1.3.5, 3.1.3.89). Catalysed by 5'-nucleotidase: nagD; 5'/3'-nucleotidase: surE; 5'-deoxynucleotidase: yfbR.
N6-Succino-2-amino-2'-deoxyadenylate => dZMP. N6-Succino-2-amino-2'-deoxyadenylate <=> dZMP + Fumarate (R12851, EC 4.3.2.2). Catalysed by adenylosuccinate lyase: purB.
dZDP => dZTP. dZDP + ATP <=> dZTP + ADP (R12853, EC 2.7.4.6). Catalysed by nucleoside-diphosphate kinase: ndk.
Deoxyguanosine <=> Guanine. Deoxyguanosine + Orthophosphate <=> Guanine + 2-Deoxy-D-ribose 1-phosphate (R01969, EC 2.4.2.1). Catalysed by purine-nucleoside phosphorylase: deoD.
GTP => GMP. GTP + H2O <=> GMP + Diphosphate (R00426, EC 3.6.1.9). Catalysed by nucleoside triphosphate diphosphatase: mazG.
GTP => Guanosine 3'-diphosphate 5'-triphosphate. ATP + GTP <=> AMP + Guanosine 3'-diphosphate 5'-triphosphate (R00429, EC 2.7.6.5). Catalysed by GTP pyrophosphokinase: relA (ACN6BD_17540); GTP diphosphokinase / guanosine-3',5'-bis(diphosphate) 3'-diphosphatase: spoT (ACN6BD_00540).
Guanosine 3',5'-bis(diphosphate) <=> GDP. Guanosine 3',5'-bis(diphosphate) + H2O <=> GDP + Diphosphate (R00336, EC 3.1.7.2). Catalysed by GTP diphosphokinase / guanosine-3',5'-bis(diphosphate) 3'-diphosphatase: spoT.
GTP => dGTP. GTP + Formate <=> dGTP + CO2 + H2O (R11633, EC 1.1.98.6). Catalysed by ribonucleoside-triphosphate reductase (formate): nrdD.
IDP <=> ITP. ATP + IDP <=> ADP + ITP (R00722, EC 2.7.4.6). Catalysed by nucleoside-diphosphate kinase: ndk.
ITP => IMP. ITP + H2O <=> IMP + Diphosphate (R00720, EC 3.6.1.66, 3.6.1.8). Catalysed by nucleoside triphosphate diphosphatase: mazG.
ADP-ribose => D-Ribose 5-phosphate. ADP-ribose + H2O <=> AMP + D-Ribose 5-phosphate (R01054, EC 3.6.1.-). Catalysed by ADP compounds hydrolase: nudE (ACN6BD_20805).
alpha-D-Ribose 1-phosphate <=> D-Ribose 5-phosphate (R01057, EC 5.4.2.2, 5.4.2.7). Catalysed by phosphoglucomutase: pgm (ACN6BD_06270); phosphopentomutase: deoB (ACN6BD_03175).
dIDP <=> dITP. ATP + dIDP <=> ADP + dITP (R03530, EC 2.7.4.6). Catalysed by nucleoside-diphosphate kinase: ndk.
3'-AMP => Adenosine. 3'-AMP + H2O <=> Adenosine + Orthophosphate (R01562, EC 3.1.3.6). Catalysed by 5'/3'-nucleotidase: surE.
Guanosine 3'-phosphate => Guanosine. Guanosine 3'-phosphate + H2O <=> Guanosine + Orthophosphate (R02148, EC 3.1.3.6). Catalysed by 5'/3'-nucleotidase: surE.
Sulfate => Adenylyl sulfate. ATP + Sulfate <=> Diphosphate + Adenylyl sulfate (R00529, EC 2.7.7.4). Catalysed by sulfate adenylyltransferase subunit 1: cysN (ACN6BD_17450); sulfate adenylyltransferase subunit 2: cysD (ACN6BD_17455).
Adenylyl sulfate => 3'-Phosphoadenylyl sulfate. ATP + Adenylyl sulfate <=> ADP + 3'-Phosphoadenylyl sulfate (R00509, EC 2.7.1.25). Catalysed by adenylylsulfate kinase: cysC (ACN6BD_17445).

Modules complete in this genome
De novo purine biosynthesis, PRPP + glutamine => IMP (M00048)
Adenine ribonucleotide biosynthesis, IMP => ADP,ATP (M00049)
PRPP biosynthesis, ribose-5P => PRPP (M00005)
